# Mavs
Organism: Rattus norvegicus (translated from human by orthology)
Identifier: Q66HG9
Protein name: Mitochondrial antiviral-signaling protein

Regulation collected from pathway and interaction resources:
1. Rig1 activates (majority of sources) or inhibits Mavs [BioGRID, DIP, HINT, HPRD, InnateDB, IntAct, KEGG, KEGG-MEDICUS, Macrophage, SIGNOR, SPIKE, Wang; PMID 16177806, 20554965, 29263274, 33976430, 34544279, 37870297, 16585524, 17190814, 17709747, 18200010, 19164550, 20080758, 21844353, 26494172, 16127453, 16153868, 17020950, 18207245, 18948594, 18977754, 19036819, 19193793, 19881509, 20007272, 20406818, 21102435, 21419663, 21903422, 22301138, 22844514, 24478431, 25018021, 33372174, 35075101, 21200404, 23499489, 23843640, 16125763, 16301520, 16713980, 16785313, 19052324, 17145710]
2. A6HLW0 activates (majority of sources) or inhibits Mavs [DeathDomain, HINT, InnateDB, IntAct, KEGG, KEGG-MEDICUS, Macrophage, SIGNOR, SPIKE, Wang; PMID 16127453, 17600090, 19416887, 21903422, 22301138, 33372174, 34644557, 23499489, 16125763, 16713980, 16785313, 17020950, 19052324, 16410796]
3. A6IH00 acts on Mavs [BioGRID, HINT, HPRD, InnateDB, IntAct, Macrophage, PhosphoPoint, PhosphoSite; PMID 21813773, 16153868, 21903422, 24643253, 25636800, 33110251, 33372174, 15210742, 15210743, 16127453, 16306936]
4. A6IW61 acts on Mavs [HINT, InnateDB, Macrophage, PhosphoSite, SPIKE; PMID 16177806, 18207245, 21782231, 25636800, 21903422, 16153868, 17468758, 31461653, 17145710]
5. Abl1 activates Mavs [InnateDB, Lit-BM-17, PhosphoSite, REACH, SIGNOR, SPIKE; PMID 19914245, 22844514, 28141795, 34566944]
6. Itch inhibits Mavs [BioGRID, InnateDB, SIGNOR, SPIKE; PMID 27736772, 19881509]
7. Pcbp2 inhibits Mavs [BioGRID, HINT, InnateDB, SIGNOR; PMID 25135833, 19881509]
8. Dhx58 inhibits Mavs [InnateDB, Macrophage; PMID 17020950]
9. Ecsit (Evolutionarily conserved signaling intermediate in Toll pathway, mitochondrial) activates Mavs [SIGNOR; PMID 22588174]
10. Faf1 inhibits Mavs [SIGNOR; PMID 30472208]
11. Map3k7 (Mitogen-activated protein kinase kinase kinase 7) acts on Mavs [HPRD, InnateDB, PhosphoPoint; PMID 16153868]
12. Nlrx1 (NLR family member X1) inhibits Mavs [InnateDB, KEGG, SIGNOR, Wang; PMID 18200010]
13. Prkaca inhibits Mavs [SIGNOR; PMID 28934360]
14. Rnf125 acts on Mavs [InnateDB, Macrophage; PMID 17460044]
15. Trim25 inhibits Mavs [SIGNOR; PMID 22626058]
16. Signalling regulators without a cited paper, each inhibits Mavs: A6I7R3 [KEGG]
17. Signalling regulators without a cited paper, each activates Mavs: Nod2, Znfx1 [KEGG]
18. Irf3 induces transcription of Mavs [TRRUST, DoRothEA confidence D; PMID 18207245]
19. Phosphorylation at Tyr9 by Abl1 [PhosphoSite, REACH; PMID 34566944]
20. Polyubiquitination at Lys10 by Trim25 [SIGNOR; PMID 22626058]
21. Phosphorylation at Tyr30 by Abl1 [PhosphoSite, REACH; PMID 34566944]
22. Phosphorylation at Ser442 by A6IH00 [PhosphoSite]; A6IW61 [PhosphoSite]
23. Binding partners, no direction known: A0A0G2K130 [InnateDB, Macrophage; PMID 17327220]; A0A8I6A0L1 [HINT, InnateDB, SPIKE; PMID 18467330, 18636086]; A6IYM5 [InnateDB, KEGG, Wang; PMID 18439848]; Atg12 [DIP, InnateDB, Wang; PMID 17709747]; Atg5 [DIP, InnateDB, IntAct, Wang; PMID 17709747]; Chuk [HINT, InnateDB, Macrophage, SPIKE; PMID 16177806, 18550535, 16153868, 17468758, 17145710]; Cyld [HINT, InnateDB, SPIKE; PMID 18467330, 18636086]; Fadd [HINT, InnateDB; PMID 16127453, 18207245]; Mavs [BioGRID, HINT, InnateDB; PMID 28934360, 19036819, 19193783, 25018021, 26221961, 26385923, 26733681, 33110251, 34644557, 34880843, 24379373]; Mfn1 [HINT, InnateDB, KEGG; PMID 20019757, 20661427]; Mfn2 [BioGRID, HINT, InnateDB; PMID 20661427, 19690333]; Plk1 [HINT, InnateDB; PMID 19546225, 30267576, 33961781]; Traf2 [HINT, HuRI, InnateDB, IntAct, KEGG, Wang; PMID 16153868, 18207245, 19546225, 21903422, 30561431, 23951545, 32296183]; Traf5 [InnateDB, Lit-BM-17; PMID 20161788, 26221961]; Traf6 [BioGRID, ELM, HINT, HPRD, InnateDB, IntAct, KEGG, Lit-BM-17, Wang; PMID 38572974, 16153868, 26385923, 18207245, 19479062, 19546225, 20080758, 21903422, 22844514, 22908223, 23545497, 26221961]